Protein homeostasis > protein quality control > ER Quality Control (ERQC) machinery > BiP chaperone system > co-chaperone (ERdj3a)
Capsicum annuum, MapMan bin assignment (PLAZA 5.0)

Identifier: 19.1.1.2.2
Parent bin: Protein homeostasis > protein quality control > ER Quality Control (ERQC) machinery > BiP chaperone system

Genes assigned to this bin (1):
- CAN.G133.15
